A KEGG organism pathway
Organism: Leisingera methylohalidivorans (Prokaryotes > Bacteria > Alphaproteobacteria > Leisingera)
Derived from the reference map by orthology, which does not show that the pathway is active here.
Only part of this genome's gene assignments is listed here.

Reaction sequence 1 (genes listed for only part of it):
1. Palmitoyl-CoA => trans-Hexadec-2-enoyl-CoA. Palmitoyl-CoA + FAD <=> trans-Hexadec-2-enoyl-CoA + FADH2 (R01279, EC 1.3.8.7, 1.3.8.8). Catalysed by acyl-CoA dehydrogenase: METH_05750, METH_20455; long-chain-acyl-CoA dehydrogenase: METH_07190.
2. trans-Hexadec-2-enoyl-CoA <=> (S)-3-Hydroxyhexadecanoyl-CoA. (S)-3-Hydroxyhexadecanoyl-CoA <=> trans-Hexadec-2-enoyl-CoA + H2O (R04738, EC 4.2.1.17). Catalysed by 3-hydroxyacyl-CoA dehydrogenase / enoyl-CoA hydratase / 3-hydroxybutyryl-CoA epimerase: METH_07170.
3. (S)-3-Hydroxyhexadecanoyl-CoA <=> 3-Oxopalmitoyl-CoA. (S)-3-Hydroxyhexadecanoyl-CoA + NAD+ <=> 3-Oxopalmitoyl-CoA + NADH + H+ (R04737, EC 1.1.1.35). Catalysed by 3-hydroxyacyl-CoA dehydrogenase / enoyl-CoA hydratase / 3-hydroxybutyryl-CoA epimerase: METH_07170; 3-hydroxyacyl-CoA dehydrogenase: METH_03610.
4. 3-Oxopalmitoyl-CoA <=> Tetradecanoyl-CoA + Acetyl-CoA. Reaction R03991.
5. Tetradecanoyl-CoA => trans-Tetradec-2-enoyl-CoA. Tetradecanoyl-CoA + FAD <=> trans-Tetradec-2-enoyl-CoA + FADH2 (R03990, EC 1.3.8.7, 1.3.8.8). Catalysed by acyl-CoA dehydrogenase: METH_05750, METH_20455; long-chain-acyl-CoA dehydrogenase: METH_07190.
6. trans-Tetradec-2-enoyl-CoA <=> (S)-3-Hydroxytetradecanoyl-CoA. (S)-3-Hydroxytetradecanoyl-CoA <=> trans-Tetradec-2-enoyl-CoA + H2O (R04740, EC 4.2.1.17). Catalysed by 3-hydroxyacyl-CoA dehydrogenase / enoyl-CoA hydratase / 3-hydroxybutyryl-CoA epimerase: METH_07170.
7. (S)-3-Hydroxytetradecanoyl-CoA <=> 3-Oxotetradecanoyl-CoA. (S)-3-Hydroxytetradecanoyl-CoA + NAD+ <=> 3-Oxotetradecanoyl-CoA + NADH (R04739, EC 1.1.1.35). Catalysed by 3-hydroxyacyl-CoA dehydrogenase / enoyl-CoA hydratase / 3-hydroxybutyryl-CoA epimerase: METH_07170; 3-hydroxyacyl-CoA dehydrogenase: METH_03610.
8. 3-Oxotetradecanoyl-CoA <=> Lauroyl-CoA + Acetyl-CoA. Reaction R03858.
9. Lauroyl-CoA => 2-trans-Dodecenoyl-CoA. Lauroyl-CoA + FAD <=> 2-trans-Dodecenoyl-CoA + FADH2 (R03857, EC 1.3.8.7, 1.3.8.8). Catalysed by acyl-CoA dehydrogenase: METH_05750, METH_20455; long-chain-acyl-CoA dehydrogenase: METH_07190.
10. 2-trans-Dodecenoyl-CoA <=> (S)-3-Hydroxydodecanoyl-CoA. (S)-3-Hydroxydodecanoyl-CoA <=> 2-trans-Dodecenoyl-CoA + H2O (R04170, EC 4.2.1.17). Catalysed by 3-hydroxyacyl-CoA dehydrogenase / enoyl-CoA hydratase / 3-hydroxybutyryl-CoA epimerase: METH_07170.
11. (S)-3-Hydroxydodecanoyl-CoA <=> 3-Oxododecanoyl-CoA. (S)-3-Hydroxydodecanoyl-CoA + NAD+ <=> 3-Oxododecanoyl-CoA + NADH + H+ (R04741, EC 1.1.1.35). Catalysed by 3-hydroxyacyl-CoA dehydrogenase / enoyl-CoA hydratase / 3-hydroxybutyryl-CoA epimerase: METH_07170; 3-hydroxyacyl-CoA dehydrogenase: METH_03610.
12. 3-Oxododecanoyl-CoA <=> Decanoyl-CoA + Acetyl-CoA. Reaction R04742.
13. Decanoyl-CoA => trans-Dec-2-enoyl-CoA. Decanoyl-CoA + FAD <=> trans-Dec-2-enoyl-CoA + FADH2 (R04754, EC 1.3.8.7, 1.3.8.8). Catalysed by acyl-CoA dehydrogenase: METH_05750, METH_20455; long-chain-acyl-CoA dehydrogenase: METH_07190.
14. trans-Dec-2-enoyl-CoA <=> (S)-Hydroxydecanoyl-CoA. (S)-Hydroxydecanoyl-CoA <=> trans-Dec-2-enoyl-CoA + H2O (R04744, EC 4.2.1.17). Catalysed by 3-hydroxyacyl-CoA dehydrogenase / enoyl-CoA hydratase / 3-hydroxybutyryl-CoA epimerase: METH_07170.
15. (S)-Hydroxydecanoyl-CoA <=> 3-Oxodecanoyl-CoA. (S)-Hydroxydecanoyl-CoA + NAD+ <=> 3-Oxodecanoyl-CoA + NADH + H+ (R04743, EC 1.1.1.35). Catalysed by 3-hydroxyacyl-CoA dehydrogenase: METH_03610.
16. 3-Oxodecanoyl-CoA <=> Octanoyl-CoA + Acetyl-CoA. Reaction R03778.
17. Octanoyl-CoA => trans-Oct-2-enoyl-CoA. Octanoyl-CoA + FAD <=> trans-Oct-2-enoyl-CoA + FADH2 (R03777, EC 1.3.8.7, 1.3.8.8). Catalysed by acyl-CoA dehydrogenase: METH_05750, METH_20455; long-chain-acyl-CoA dehydrogenase: METH_07190.
18. trans-Oct-2-enoyl-CoA <=> (S)-3-Hydroxyoctanoyl-CoA. (S)-3-Hydroxyoctanoyl-CoA <=> trans-Oct-2-enoyl-CoA + H2O (R04746, EC 4.2.1.17). Catalysed by 3-hydroxyacyl-CoA dehydrogenase / enoyl-CoA hydratase / 3-hydroxybutyryl-CoA epimerase: METH_07170.
19. (S)-3-Hydroxyoctanoyl-CoA <=> 3-Oxooctanoyl-CoA. (S)-3-Hydroxyoctanoyl-CoA + NAD+ <=> 3-Oxooctanoyl-CoA + NADH + H+ (R04745, EC 1.1.1.35). Catalysed by 3-hydroxyacyl-CoA dehydrogenase / enoyl-CoA hydratase / 3-hydroxybutyryl-CoA epimerase: METH_07170; 3-hydroxyacyl-CoA dehydrogenase: METH_03610.
20. 3-Oxooctanoyl-CoA <=> Hexanoyl-CoA + Acetyl-CoA. Reaction R04747.
21. Hexanoyl-CoA => trans-Hex-2-enoyl-CoA. Hexanoyl-CoA + FAD <=> trans-Hex-2-enoyl-CoA + FADH2 (R04751, EC 1.3.8.7, 1.3.8.8). Catalysed by acyl-CoA dehydrogenase: METH_05750, METH_20455; long-chain-acyl-CoA dehydrogenase: METH_07190.
22. trans-Hex-2-enoyl-CoA <=> (S)-Hydroxyhexanoyl-CoA. (S)-Hydroxyhexanoyl-CoA <=> trans-Hex-2-enoyl-CoA + H2O (R04749, EC 4.2.1.17). Catalysed by 3-hydroxyacyl-CoA dehydrogenase / enoyl-CoA hydratase / 3-hydroxybutyryl-CoA epimerase: METH_07170.
23. (S)-Hydroxyhexanoyl-CoA <=> 3-Oxohexanoyl-CoA. (S)-Hydroxyhexanoyl-CoA + NAD+ <=> 3-Oxohexanoyl-CoA + NADH + H+ (R04748, EC 1.1.1.35). Catalysed by 3-hydroxyacyl-CoA dehydrogenase / enoyl-CoA hydratase / 3-hydroxybutyryl-CoA epimerase: METH_07170; 3-hydroxyacyl-CoA dehydrogenase: METH_03610.
24. 3-Oxohexanoyl-CoA <=> Butanoyl-CoA + Acetyl-CoA. Acetyl-CoA + Butanoyl-CoA <=> CoA + 3-Oxohexanoyl-CoA (R01177, EC 2.3.1.9). Catalysed by acetyl-CoA C-acetyltransferase: METH_03175, METH_07180, METH_19140, METH_21075.
25. Butanoyl-CoA => Crotonoyl-CoA. Butanoyl-CoA + FAD <=> FADH2 + Crotonoyl-CoA (R01175, EC 1.3.8.7). Catalysed by acyl-CoA dehydrogenase: METH_05750, METH_20455.
26. Crotonoyl-CoA <=> (S)-3-Hydroxybutanoyl-CoA. (S)-3-Hydroxybutanoyl-CoA <=> Crotonoyl-CoA + H2O (R03026, EC 4.2.1.17). Catalysed by 3-hydroxyacyl-CoA dehydrogenase / enoyl-CoA hydratase / 3-hydroxybutyryl-CoA epimerase: METH_07170.
27. (S)-3-Hydroxybutanoyl-CoA <=> Acetoacetyl-CoA. (S)-3-Hydroxybutanoyl-CoA + NAD+ <=> Acetoacetyl-CoA + NADH + H+ (R01975, EC 1.1.1.35). Catalysed by 3-hydroxyacyl-CoA dehydrogenase / enoyl-CoA hydratase / 3-hydroxybutyryl-CoA epimerase: METH_07170; 3-hydroxyacyl-CoA dehydrogenase: METH_03610.
28. Acetoacetyl-CoA <=> Acetyl-CoA. 2 Acetyl-CoA <=> CoA + Acetoacetyl-CoA (R00238, EC 2.3.1.9). Catalysed by acetyl-CoA C-acetyltransferase: METH_03175, METH_07180, METH_19140, METH_21075.

Further reactions:
- Hexadecanoic acid <=> Palmitoyl-CoA. ATP + Hexadecanoic acid + CoA <=> AMP + Palmitoyl-CoA + Diphosphate (R01280, EC 6.2.1.3). Catalysed by long-chain-fatty-acid---CoA ligase: METH_00215, METH_07480.
- (S)-3-Hydroxybutanoyl-CoA <=> (R)-3-Hydroxybutanoyl-CoA (R03276, EC 5.1.2.3). Catalysed by 3-hydroxyacyl-CoA dehydrogenase / enoyl-CoA hydratase / 3-hydroxybutyryl-CoA epimerase: METH_07170.
- Glutaryl-CoA => Crotonoyl-CoA. Glutaryl-CoA + FAD <=> FADH2 + Crotonoyl-CoA + CO2 (R02487, EC 1.3.8.6). Catalysed by glutaryl-CoA dehydrogenase: METH_08405.
- Primary alcohol <=> Aldehyde. Primary alcohol + NAD+ <=> Aldehyde + NADH + H+ (R00623, EC 1.1.1.1). Catalysed by S-(hydroxymethyl)glutathione dehydrogenase / alcohol dehydrogenase: METH_02120, METH_14485.
- Aldehyde <=> Fatty acid. Aldehyde + NAD+ + H2O <=> Fatty acid + NADH + H+ (R00631, EC 1.2.1.3). Catalysed by aldehyde dehydrogenase (NAD+): METH_00090, METH_00140, METH_03860, METH_19010, METH_21530, METH_21615.
- Fatty acid => omega-Hydroxy fatty acid. Fatty acid + Oxygen + 2 Reduced rubredoxin + 2 H+ <=> omega-Hydroxy fatty acid + 2 Oxidized rubredoxin + H2O (R01347, EC 1.14.15.3). Catalysed by alkane 1-monooxygenase: METH_19350.
- Oxidized rubredoxin => Reduced rubredoxin. 2 Reduced rubredoxin + NAD+ + H+ <=> 2 Oxidized rubredoxin + NADH (R02000, EC 1.18.1.3). Catalysed by 3-phenylpropionate/trans-cinnamate dioxygenase ferredoxin reductase component: METH_15100.
- Reduced rubredoxin + Alkane => Primary alcohol + Oxidized rubredoxin. Alkane + 2 Reduced rubredoxin + Oxygen + 2 H+ <=> 2 Oxidized rubredoxin + Primary alcohol + H2O (R02281, EC 1.14.15.3). Catalysed by alkane 1-monooxygenase: METH_19350.

The pathway described above: Fatty acid degradation - Leisingera methylohalidivorans
KEGG pathway lmd00071
Class: Metabolism > Lipid metabolism

Modules complete in this genome:
- beta-Oxidation, acyl-CoA synthesis (M00086)
